Nrf1
Organism: Rattus norvegicus (translated from human by orthology)
Evidence: text mining, prediction, high-throughput screens or automatic expansion of pathway diagrams; not curated as such by hand
Identifier: A0A0G2KA43

Text-mined or predicted regulation:
1. Nfe2l1 acts on Nrf1 [REACH; PMID 19505186]
2. Nrf1 induces transcription of Nrf1 [ExTRI; PMID 11342101, 17510056, 18048642, 20587593, 24875355]
3. Tfam (Transcription factor A, mitochondrial) induces transcription of Nrf1 [ExTRI; PMID 20587593, 21245132, 24875355]
4. Fos (Protein c-Fos) induces transcription of Nrf1 [ExTRI; PMID 21233487]
5. Jun (Transcription factor Jun) induces transcription of Nrf1 [ExTRI; PMID 21233487]
6. Ncor1 induces transcription of Nrf1 [ExTRI; PMID 21233487]
7. Nfe2l2 (Nuclear factor erythroid 2-related factor 2) induces transcription of Nrf1 [ExTRI; PMID 18845810]
8. Sp1 (Transcription factor Sp1) induces transcription of Nrf1 [ExTRI; PMID 15479157]
9. Transcription factors without a cited paper, each regulates transcription of Nrf1: A0A8I5ZMQ8, Egr1, Ets1, Foxa1, Hnf4a, Mitf, Spi1, Tfap2c [PAZAR, DoRothEA confidence D]; Yy1 [ENCODE-proximal]; Zfp263 [ARACNe-GTEx, PAZAR, DoRothEA confidence D]